Siroheme biosynthesis in Halodesulfovibrio marinisediminis DSM 17456

Class: Porphyrin-containing compound metabolism. Proteins placed by automatic annotation (unreviewed entries).

Sub-pathway: sirohydrochlorin from precorrin-2
Step 1 of 1: precorrin-2 dehydrogenase (EC 1.3.1.76). Genes: SAMN02745161_0609 (A0A1N6E075)
  precorrin-2 + NAD(+) = sirohydrochlorin + NADH + 2 H(+) [RHEA:15613]

Not placed at a step:
Other members. Genes: SAMN02745161_1553 (A0A1N6FWK6)
